One subsystem of EMBL GEMs Helcococcus sueciensis DSM 17243, a genome-scale metabolic model of Helcococcus sueciensis DSM 17243: 6 reactions and 4 genes.
The model file names no subsystems; reactions are grouped by the subsystem or pathway that their identifiers have in BiGG, VMH, KEGG or MetaCyc, so a group may be only a fragment of its pathway.

1. D-alanine-D-alanine dipeptidase, EC 3.4.13.22
   D-Alanyl-D-alanine + H2O → 2 D-Alanine  (cytosol)
   Genes: WP_051177439.1

2. D alanine D alanine dipeptidase, EC 3.4.13.22
   D-Alanyl-D-alanine + H2O → 2 D-Alanine  (periplasm)

3. L-alanyl-gamma-L-glutamate peptidase, EC 3.4.13.18
   L-alanine-L-glutamate + H2O → L-Alanine + L-Glutamate  (cytosol)
   Genes: WP_084510003.1

4. Murein L,D-endopeptidase (murein3px3p) (periplasm)
   H2O + Two disacharide linked murein units, tripeptide crosslinked tripeptide (A2pm->A2pm) (middle of chain) → Two linked disacharide tripeptide murein units (uncrosslinked, middle of chain)  (periplasm)
   Genes: WP_034595994.1

5. Murein lytic transglycosylase (murein3p3p) (periplasm)
   Two linked disacharide tripeptide murein units (uncrosslinked, middle of chain) → 2 N-Acetyl-D-glucosamine(anhydrous)N-Acetylmuramyl-tripeptide  (periplasm)
   Genes: WP_051177401.1

6. N-Acetyl-D-glucosamine(anhydrous)N-Acetylmuramyl-tripeptide amidase (periplasm)
   N-Acetyl-D-glucosamine(anhydrous)N-Acetylmuramyl-tripeptide + H2O → L-alanine-D-glutamate-meso-2,6-diaminoheptanedioate + N-Acetyl-D-glucosamine(anhydrous)N-Acetylmuramic acid  (periplasm)

Genes: WP_051177439.1, WP_084510003.1, WP_034595994.1, WP_051177401.1

Subsystem: Murein Recycling